MapMan bin: Protein biosynthesis > organelle machinery > plastidial ribosome biogenesis > small ribosomal subunit proteome > component cS23
Species: Beta vulgaris subsp. vulgaris
Database: MapMan bin assignment (MapMan store resource 534)
Identifier: 17.6.2.3.23
Parent bin: Protein biosynthesis > organelle machinery > plastidial ribosome biogenesis > small ribosomal subunit proteome

Genes assigned to this bin (1):
- bv2_026700_krxz
